One subsystem of AGORA2 Enterococcus faecalis ERR2221251, a genome-scale metabolic model of Enterococcus faecalis ERR2221251, version 2.01: 11 reactions and 13 genes.

1. adenylsuccinate lyase, EC 4.3.2.2
   N6-(1,2-Dicarboxyethyl)-AMP ⇌ AMP + Fumarate  (cytosol)
   Genes: ERR2221251.contigs.RAST.CDS.2029

2. adenylosuccinate lyase, EC 4.3.2.2
   (S)-2-[5-Amino-1-(5-phospho-D-ribosyl)imidazole-4-carboxamido]succinate ⇌ 5-Amino-1-(5-Phospho-D-ribosyl)imidazole-4-carboxamide + Fumarate  (cytosol)
   Genes: ERR2221251.contigs.RAST.CDS.2029

3. Phosphoribosylaminoimidazolecarboxamide Formyltransferase, EC 2.1.2.3
   10-Formyltetrahydrofolate + 5-Amino-1-(5-Phospho-D-ribosyl)imidazole-4-carboxamide ⇌ 5-Formamido-1-(5-phospho-D-ribosyl)imidazole-4-carboxamide + 5,6,7,8-Tetrahydrofolate  (cytosol)
   Genes: ERR2221251.contigs.RAST.CDS.922 and ERR2221251.contigs.RAST.CDS.922

4. IMP Cyclohydrolase, EC 2.1.2.3, 3.5.4.10
   Water + IMP ⇌ 5-Formamido-1-(5-phospho-D-ribosyl)imidazole-4-carboxamide  (cytosol)
   Genes: ERR2221251.contigs.RAST.CDS.922 and ERR2221251.contigs.RAST.CDS.922

5. Glutamine Phosphoribosyldiphosphate Amidotransferase, EC 2.4.2.14
   L-glutamine + Water + 5-Phospho-alpha-D-ribose 1-diphosphate → L-glutamate + Diphosphate + 5-Phospho-beta-D-ribosylamine  (cytosol)
   Genes: ERR2221251.contigs.RAST.CDS.919

6. phosphoribosylglycinamide synthetase, EC 6.3.4.13
   ATP + Glycine + 5-Phospho-beta-D-ribosylamine → ADP + N1-(5-Phospho-D-ribosyl)glycinamide + proton + hydrogenphosphate  (cytosol)
   Genes: ERR2221251.contigs.RAST.CDS.923

7. phosphoribosylglycinamide formyltransferase, irreversible, EC 2.1.2.2
   10-Formyltetrahydrofolate + N1-(5-Phospho-D-ribosyl)glycinamide → N2-Formyl-N1-(5-phospho-D-ribosyl)glycinamide + proton + 5,6,7,8-Tetrahydrofolate  (cytosol)
   Genes: ERR2221251.contigs.RAST.CDS.921

8. Phosphoribosylformylglycinamidine Synthase, EC 6.3.5.3
   ATP + N2-Formyl-N1-(5-phospho-D-ribosyl)glycinamide + L-glutamine + Water → ADP + 2-(Formamido)-N1-(5-phospho-D-ribosyl)acetamidine + L-glutamate + proton + hydrogenphosphate  (cytosol)
   Genes: ERR2221251.contigs.RAST.CDS.918 and ERR2221251.contigs.RAST.CDS.917 and ERR2221251.contigs.RAST.CDS.916

9. phosphoribosylaminoimidazole synthase, EC 6.3.3.1
   ATP + 2-(Formamido)-N1-(5-phospho-D-ribosyl)acetamidine → ADP + 5-amino-1-(5-phospho-D-ribosyl)imidazole + 2 proton + hydrogenphosphate  (cytosol)
   Genes: ERR2221251.contigs.RAST.CDS.920

10. Phosphoribosylaminoimidazole carboxylase, EC 4.1.1.21
   5-amino-1-(5-phospho-D-ribosyl)imidazole + ATP + Bicarbonate → 5-amino-1-(5-phospho-D-ribosyl)imidazole-4-carboxylate + ADP + proton + hydrogenphosphate  (cytosol)
   Genes: ERR2221251.contigs.RAST.CDS.913 and (ERR2221251.contigs.RAST.CDS.2030 or ERR2221251.contigs.RAST.CDS.914)

11. phosphoribosylaminoimidazolesuccinocarboxamide synthase, EC 6.3.2.6
   5-amino-1-(5-phospho-D-ribosyl)imidazole-4-carboxylate + L-aspartate + ATP → (S)-2-[5-Amino-1-(5-phospho-D-ribosyl)imidazole-4-carboxamido]succinate + ADP + proton + hydrogenphosphate  (cytosol)
   Genes: ERR2221251.contigs.RAST.CDS.915

Subsystem: Purine synthesis